Organism: Prosthecobacter fusiformis. Proteins placed by automatic annotation (unreviewed entries).

Sub-pathway: AMP from IMP
Step 1 of 2: adenylosuccinate synthase (EC 6.3.4.4). Genes: purA (EI77_01336, A0A4R7S3B2)
  IMP + L-aspartate + GTP = N(6)-(1,2-dicarboxyethyl)-AMP + GDP + phosphate + 2 H(+) [RHEA:15753]
Step 2 of 2: adenylosuccinate lyase (EC 4.3.2.2). Genes: EI77_04160 (A0A4R7RMR5)
  N(6)-(1,2-dicarboxyethyl)-AMP = fumarate + AMP [RHEA:16853]
  (2S)-2-[5-amino-1-(5-phospho-beta-D-ribosyl)imidazole-4-carboxamido]succinate = 5-amino-1-(5-phospho-beta-D-ribosyl)imidazole-4-carboxamide + fumarate [RHEA:23920]

Pathway: AMP biosynthesis via de novo pathway (purine metabolism) in Prosthecobacter fusiformis.
